Reactions with no subsystem in Methylotenera mobilis JLW8
Subsystem of EMBL GEMs Methylotenera mobilis JLW8, a genome-scale metabolic model of Methylotenera mobilis JLW8. It holds 5 reactions and 5 genes.

1. Arsenate reductase (thioredoxin) (ASR2), EC 1.20.4.4
   Arsenate + Reduced thioredoxin => Arsenite + H2O + Oxidized thioredoxin  (cytosol)
   Genes: WP_015832747.1

2. CYSS2, EC 2.5.1.47
   O-Acetyl-L-serine + Thiosulfate => Acetate + S-Sulfo-L-cysteine  (cytosol)
   Genes: WP_015831652.1

3. Glutaredoxin reductase (GRXR), EC 1.8.4.2
   Glutaredoxin (oxidized) + 2 Reduced glutathione => Glutaredoxin (reduced) + Oxidized glutathione  (cytosol)
   Genes: WP_015831260.1 or WP_015831513.1

4. Phosphoglucosamine mutase (PGAMTi), EC 5.4.2.10
   D-Glucosamine 6-phosphate => D-Glucosamine 1-phosphate  (cytosol)
   Genes: WP_015831966.1

5. Biomass reaction (Growth)
   0.000215957 10-Formyltetrahydrofolate + 0.497466 L-Alanine + 0.000215957 S-Adenosyl-L-methionine + 0.286451 L-Arginine + 0.233442 L-Asparagine + 0.233442 L-Aspartate + 52.4155 ATP + 0.00504062 Calcium + 0.00504062 Chloride + 0.000557809 CoA + 9.68419e-05 Co2+ + 0.129292 CTP + 0.000686609 Cu2+ + 0.0886878 L-Cysteine + 0.0253397 DATP + 0.0261638 DCTP + 0.0261638 DGTP + 0.0253397 DTTP + 0.000215957 FAD + 0.00650293 Fe2+ + 0.00756142 Fe3+ + 0.254849 L-Glutamine + 0.254849 L-Glutamate + 0.59329 Glycine + 0.208303 GTP + 47.0666 H2O + 0.0917461 L-Histidine + 0.281354 L-Isoleucine + 0.189029 Potassium + 0.436303 L-Leucine + 0.332324 L-Lysine + 0.148832 L-Methionine + 0.00840103 Magnesium + 0.000215957 5,10-Methylenetetrahydrofolate + 0.000669178 Mn2+ + 9.68419e-05 Menaquinol 8 + 0.00177318 NAD+ + 0.000432883 NADP+ + 0.179414 L-Phenylalanine + 0.214074 L-Proline + 0.000215957 Pyridoxal 5'-phosphate + 0.000215957 Riboflavin + 0.208977 L-Serine + 0.004201 Sulfate + 0.000215957 5,6,7,8-Tetrahydrofolate + 0.000215957 Thiamine diphosphate + 0.245675 L-Threonine + 0.0550478 L-Tryptophan + 0.133541 L-Tyrosine + 0.0968419 Undecaprenyl-diphospho-N-acetylmuramoyl-(N-acetylglucosamine)-L-ala-D-glu-meso-2,6-diaminopimeloyl-D-ala-D-ala + 0.139553 UTP + 0.409798 L-Valine + 0.000330231 Zinc => 52.2462 ADP + 52.2462 H+ + 52.242 Phosphate + 0.749462 Diphosphate  (cytosol)

Genes: WP_015832747.1, WP_015831652.1, WP_015831260.1, WP_015831513.1, WP_015831966.1